diacylglycerol and triacylglycerol biosynthesis

Organism: Hordeum vulgare subsp. vulgare
Source: BarleyCyc enzyme list, placed on PMN pathways by enzyme name (computationally predicted pathway/genome database)

Identifier: TRIGLSYN-PWY
Synonyms: triglyceride biosynthesis; Kennedy pathway; TAG biosynthesis
Pathway class: Fatty Acid and Lipid Biosynthesis
Linked pathways: a triacyl-sn-glycerol -> triacylglycerol degradation
Evidence in the reference record: experimental
References: PMID 22910056, 16135509, 2542283, 19150427

Summary (from the reference record of this pathway):
Triacylglycerol (TAG) is the major lipid reserve in plants and animals. The assembly of TAG occurs in the endoplasmic reticulum (ER). Four consecutive reactions are catalyzed by ER membrane bound enzymes. The two intermediates, phosphatidate and 1,2-diacylglycerol, are also substrates for the synthesis of membrane lipids glycosylglycerides and phosphoglycerides. Thus, the last step in the pathway, catalyzed by diacylglycerol acyltransferase, is the only dedicated step in triacylglycerol synthesis. The traditional Kennedy pathway does not include the reaction (EC 2.3.1.158, phospholipid:diacylglycerol acyltransferase, PDAT) where phospholipid is utilized as the acyl donor in TAG formation. The role of the PDAT route in TAG biosynthesis was clearly shown in yeast[PMID 10829075]. PDAT activity in plants was demonstrated in a few oil seed plants including caster bean[PMID 10829075]. The caster bean seeds have a high content of ricinoleat in the seed oil. Ricinoleat and other unusual fatty acids are modified from acyl groups linked to phospholipids, and transferred to TAG afterwards. PDAT was proposed playing an important role in the last step. However, the contribution of PDAT to TAG biosynthesis in other plants is not clear. Overexpressing or knockout of the Arabidopsis PDAT had no effect on TAG biosynthesis[PMID 15247387, 15907694]. The constitution of different species of saturated and unsaturated fatty acids at the sn-1, sn-2, and sn-3 positions of the glycerol backbone varies among different plants, and is determined by substrate specificities of the three acyltransferases involved in this pathway. The composition of distinct fatty acids in TAG determines the quality and property of lipids of different plants, and also contributes to cold temperature sensitivity of different plants.

Steps:
1. an acyl-CoA + sn-glycerol 3-phosphate => a 2-lysophosphatidate + coenzyme A (EC 2.3.1.15; RXN-1381)
   enzyme: acyl-CoA:sn-glycerol-3-phosphate 1-O-acyltransferase, encoded by HORVU.MOREX.r3.3HG0273880, HORVU.MOREX.r3.2HG0117740, HORVU.MOREX.r3.4HG0402930, HORVU.MOREX.r3.3HG0296680, HORVU.MOREX.r3.3HG0301300, HORVU.MOREX.r3.2HG0139270, HORVU.MOREX.r3.5HG0529400, HORVU.MOREX.r3.6HG0538810, HORVU.MOREX.r3.1HG0073580, HORVU.MOREX.r3.1HG0074330, HORVU.MOREX.r3.6HG0544290, HORVU.MOREX.r3.1HG0034310, HORVU.MOREX.r3.4HG0417370, HORVU.MOREX.r3.2HG0174850, HORVU.MOREX.r3.4HG0340350, HORVU.MOREX.r3.5HG0443100, HORVU.MOREX.r3.7HG0640110, HORVU.MOREX.r3.3HG0247090
2. an acyl-CoA + a 2-lysophosphatidate => a phosphatidate + coenzyme A (EC 2.3.1.51; RXN-1623)
   enzyme: acyl-CoA:1-acyl-sn-glycerol-3-phosphate 2-O-acyltransferase, encoded by HORVU.MOREX.r3.5HG0497170, HORVU.MOREX.r3.1HG0046900, HORVU.MOREX.r3.1HG0067410, HORVU.MOREX.r3.5HG0447780, HORVU.MOREX.r3.5HG0449710
3. H2O + a phosphatidate => phosphate + a 1,2-diacyl-sn-glycerol (EC 3.1.3.4; PHOSPHATIDATE-PHOSPHATASE-RXN)
   enzyme: phosphatidate phosphatase, encoded by HORVU.MOREX.r3.3HG0278190, HORVU.MOREX.r3.3HG0281610, HORVU.MOREX.r3.7HG0645460, HORVU.MOREX.r3.5HG0522320, HORVU.MOREX.r3.1HG0073090, HORVU.MOREX.r3.7HG0711190, HORVU.MOREX.r3.1HG0083600, HORVU.MOREX.r3.6HG0601670, HORVU.MOREX.r3.6HG0607420, HORVU.MOREX.r3.4HG0365970, HORVU.MOREX.r3.5HG0472700, HORVU.MOREX.r3.3HG0226810, HORVU.MOREX.r3.4HG0385170
   follows step 4
4. CTP + a 1,2-diacyl-sn-glycerol => CDP + a phosphatidate + H+ (EC 2.7.1.174; RXN-12959)
   no enzyme is linked to this step in the database
5. 2 1,2-diacyl-sn-glycerol <=> a triacyl-sn-glycerol + a 2-acylglycerol (EC 2.3.1; RXN-12383)
   no enzyme is linked to this step in the database
   follows step 3
6. a phosphatidylcholine + a 1,2-diacyl-sn-glycerol => a triacyl-sn-glycerol + a 2-lysophosphatidylcholine (EC 2.3.1.158; RXN-1641)
   enzyme: Phospholipid:diacylglycerol acyltransferase, encoded by HORVU.MOREX.r3.6HG0613720, HORVU.MOREX.r3.5HG0479810
   follows step 3
7. a 1,2-diacyl-sn-glycerol + an acyl-CoA => a triacyl-sn-glycerol + coenzyme A (EC 2.3.1.20; DIACYLGLYCEROL-O-ACYLTRANSFERASE-RXN)
   enzyme: acyl-CoA:diacylglycerol acyltransferase, encoded by HORVU.MOREX.r3.3HG0280400, HORVU.MOREX.r3.3HG0280430, HORVU.MOREX.r3.5HG0494890, HORVU.MOREX.r3.5HG0494900, HORVU.MOREX.r3.5HG0499130, HORVU.MOREX.r3.5HG0499210, HORVU.MOREX.r3.5HG0499260, HORVU.MOREX.r3.5HG0499290, HORVU.MOREX.r3.5HG0499310, HORVU.MOREX.r3.3HG0291840, HORVU.MOREX.r3.5HG0503620, HORVU.MOREX.r3.7HG0650630, HORVU.MOREX.r3.7HG0653830, HORVU.MOREX.r3.1HG0000340, HORVU.MOREX.r3.6HG0538870, HORVU.MOREX.r3.1HG0018130, HORVU.MOREX.r3.7HG0676130, HORVU.MOREX.r3.6HG0550520, HORVU.MOREX.r3.1HG0030720, HORVU.MOREX.r3.1HG0085530, HORVU.MOREX.r3.7HG0717530, HORVU.MOREX.r3.6HG0609220, HORVU.MOREX.r3.3HG0219350, HORVU.MOREX.r3.2HG0106400, HORVU.MOREX.r3.3HG0220270, HORVU.MOREX.r3.3HG0220280, HORVU.MOREX.r3.3HG0229590, HORVU.MOREX.r3.3HG0232020
   follows step 3

Genes (66): HORVU.MOREX.r3.3HG0273880, HORVU.MOREX.r3.2HG0117740, HORVU.MOREX.r3.4HG0402930, HORVU.MOREX.r3.3HG0296680, HORVU.MOREX.r3.3HG0301300, HORVU.MOREX.r3.2HG0139270, HORVU.MOREX.r3.5HG0529400, HORVU.MOREX.r3.6HG0538810, HORVU.MOREX.r3.1HG0073580, HORVU.MOREX.r3.1HG0074330, HORVU.MOREX.r3.6HG0544290, HORVU.MOREX.r3.1HG0034310, HORVU.MOREX.r3.4HG0417370, HORVU.MOREX.r3.2HG0174850, HORVU.MOREX.r3.4HG0340350, HORVU.MOREX.r3.5HG0443100, HORVU.MOREX.r3.7HG0640110, HORVU.MOREX.r3.3HG0247090, HORVU.MOREX.r3.5HG0497170, HORVU.MOREX.r3.1HG0046900, HORVU.MOREX.r3.1HG0067410, HORVU.MOREX.r3.5HG0447780, HORVU.MOREX.r3.5HG0449710, HORVU.MOREX.r3.3HG0278190, HORVU.MOREX.r3.3HG0281610, HORVU.MOREX.r3.7HG0645460, HORVU.MOREX.r3.5HG0522320, HORVU.MOREX.r3.1HG0073090, HORVU.MOREX.r3.7HG0711190, HORVU.MOREX.r3.1HG0083600, HORVU.MOREX.r3.6HG0601670, HORVU.MOREX.r3.6HG0607420, HORVU.MOREX.r3.4HG0365970, HORVU.MOREX.r3.5HG0472700, HORVU.MOREX.r3.3HG0226810, HORVU.MOREX.r3.4HG0385170, HORVU.MOREX.r3.6HG0613720, HORVU.MOREX.r3.5HG0479810, HORVU.MOREX.r3.3HG0280400, HORVU.MOREX.r3.3HG0280430, HORVU.MOREX.r3.5HG0494890, HORVU.MOREX.r3.5HG0494900, HORVU.MOREX.r3.5HG0499130, HORVU.MOREX.r3.5HG0499210, HORVU.MOREX.r3.5HG0499260, HORVU.MOREX.r3.5HG0499290, HORVU.MOREX.r3.5HG0499310, HORVU.MOREX.r3.3HG0291840, HORVU.MOREX.r3.5HG0503620, HORVU.MOREX.r3.7HG0650630, HORVU.MOREX.r3.7HG0653830, HORVU.MOREX.r3.1HG0000340, HORVU.MOREX.r3.6HG0538870, HORVU.MOREX.r3.1HG0018130, HORVU.MOREX.r3.7HG0676130, HORVU.MOREX.r3.6HG0550520, HORVU.MOREX.r3.1HG0030720, HORVU.MOREX.r3.1HG0085530, HORVU.MOREX.r3.7HG0717530, HORVU.MOREX.r3.6HG0609220, HORVU.MOREX.r3.3HG0219350, HORVU.MOREX.r3.2HG0106400, HORVU.MOREX.r3.3HG0220270, HORVU.MOREX.r3.3HG0220280, HORVU.MOREX.r3.3HG0229590, HORVU.MOREX.r3.3HG0232020
